Organism: Natronobacterium texcoconense. Proteins placed by automatic annotation (unreviewed entries).

Sub-pathway: (S)-dihydroorotate from bicarbonate
Step 1 of 3: carbamoyl-phosphate synthase (glutamine-hydrolyzing) (EC 6.3.5.5); glutaminase (EC 3.5.1.2). Genes: carA (SAMN04489842_0426, A0A1H0ZTJ7)
  hydrogencarbonate + L-glutamine + 2 ATP + H2O = carbamoyl phosphate + L-glutamate + 2 ADP + phosphate + 2 H(+) [RHEA:18633]
  L-glutamine + H2O = L-glutamate + NH4(+) [RHEA:15889]
Step 1 of 3: carbamoyl-phosphate synthase (glutamine-hydrolyzing) (EC 6.3.5.5); carbamoyl-phosphate synthase (ammonia) (EC 6.3.4.16). Genes: carB (SAMN04489842_1948, A0A1H1FFC2)
  hydrogencarbonate + L-glutamine + 2 ATP + H2O = carbamoyl phosphate + L-glutamate + 2 ADP + phosphate + 2 H(+) [RHEA:18633]
  hydrogencarbonate + NH4(+) + 2 ATP = carbamoyl phosphate + 2 ADP + phosphate + 2 H(+) [RHEA:18029]
Step 2 of 3: aspartate carbamoyltransferase (EC 2.1.3.2). Genes: pyrB (SAMN04489842_1632, A0A1H1EM63)
  carbamoyl phosphate + L-aspartate = N-carbamoyl-L-aspartate + phosphate + H(+) [RHEA:20013]
Step 3 of 3: dihydroorotase (EC 3.5.2.3). Genes: pyrC (SAMN04489842_1817, A0A1H1F4L7)
  (S)-dihydroorotate + H2O = N-carbamoyl-L-aspartate + H(+) [RHEA:24296]

Sub-pathway: orotate from (S)-dihydroorotate (quinone route)
Step 1 of 1: dihydroorotate dehydrogenase (quinone) (EC 1.3.5.2). Genes: pyrD (SAMN04489842_1821, A0A1H1F504)
  (S)-dihydroorotate + a quinone = orotate + a quinol [RHEA:30187]

Sub-pathway: UMP from orotate
Step 1 of 2: orotate phosphoribosyltransferase (EC 2.4.2.10). Genes: pyrE (SAMN04489842_2755, A0A1H1H2G0)
  orotidine 5'-phosphate + diphosphate = orotate + 5-phospho-alpha-D-ribose 1-diphosphate [RHEA:10380]
Step 2 of 2: orotidine-5'-phosphate decarboxylase (EC 4.1.1.23). Genes: pyrF (SAMN04489842_1594, A0A1H1EIZ4)
  orotidine 5'-phosphate + H(+) = UMP + CO2 [RHEA:11596]

Pathway: UMP biosynthesis via de novo pathway (pyrimidine metabolism) in Natronobacterium texcoconense.
